Organism: Spirodela polyrhiza
Source: MapMan bin assignment (PLAZA 5.0)

Genes assigned to this bin (1):
- Spipo16G0053300

MapMan bin: Lipid metabolism > sphingolipid biosynthesis > glycosylinositol phosphorylceramide (GIPC) biosynthesis > inositol phosphorylceramide glucuronosyltransferase (IPUT1)
Identifier: 5.4.14.2
Parent bin: Lipid metabolism > sphingolipid biosynthesis > glycosylinositol phosphorylceramide (GIPC) biosynthesis
